Organism: Achlya hypogyna. Proteins placed by automatic annotation (unreviewed entries).

Sub-pathway: D-ribose 5-phosphate from D-ribulose 5-phosphate (non-oxidative stage)
Step 1 of 1: ribose-5-phosphate isomerase (EC 5.3.1.6). Genes: ACHHYP_02924 (A0A1V9Z528)
  aldehydo-D-ribose 5-phosphate = D-ribulose 5-phosphate [RHEA:14657]

Sub-pathway: D-glyceraldehyde 3-phosphate and beta-D-fructose 6-phosphate from D-ribose 5-phosphate and D-xylulose 5-phosphate (non-oxidative stage)
Step 2 of 3: transaldolase (EC 2.2.1.2). Genes: ACHHYP_07886 (A0A1V9ZLH8)
  D-sedoheptulose 7-phosphate + D-glyceraldehyde 3-phosphate = D-erythrose 4-phosphate + beta-D-fructose 6-phosphate [RHEA:17053]

Sub-pathway: D-ribulose 5-phosphate from D-glucose 6-phosphate (oxidative stage)
Step 1 of 3: glucose-6-phosphate dehydrogenase (NADP(+)) (EC 1.1.1.49); glucose-6-phosphate dehydrogenase [NAD(P)(+)] (EC 1.1.1.363). Genes: ACHHYP_12181 (A0A1V9YHG6), ACHHYP_07786 (A0A1V9YQE1)
  D-glucose 6-phosphate + NADP(+) = 6-phospho-D-glucono-1,5-lactone + NADPH + H(+) [RHEA:15841]
Step 2 of 3: 6-phosphogluconolactonase (EC 3.1.1.31). Genes: ACHHYP_10717 (A0A0A7CNY1)
  6-phospho-D-glucono-1,5-lactone + H2O = 6-phospho-D-gluconate + H(+) [RHEA:12556]
Step 3 of 3: phosphogluconate dehydrogenase (NADP(+)-dependent, decarboxylating) (EC 1.1.1.44). Genes: ACHHYP_01847 (A0A1V9ZSY6)
  6-phospho-D-gluconate + NADP(+) = D-ribulose 5-phosphate + CO2 + NADPH [RHEA:10116]

Pathway: pentose phosphate pathway (carbohydrate degradation) in Achlya hypogyna.
